Phytoene biosynthesis in Colletotrichum trifolii

Class: Carotenoid biosynthesis. Proteins placed by automatic annotation (unreviewed entries).

Sub-pathway: all-trans-phytoene from geranylgeranyl diphosphate
Step 1 of 1: 15-cis-phytoene synthase (EC 2.5.1.32); lycopene beta-cyclase (EC 5.5.1.19). Genes: CTRI78_v006045 (A0A4R8RHT0)
  2 (2E,6E,10E)-geranylgeranyl diphosphate = 15-cis-phytoene + 2 diphosphate [RHEA:34475]
  gamma-carotene = all-trans-beta-carotene [RHEA:32239]
  all-trans-lycopene = gamma-carotene [RHEA:32219]
